A KEGG organism pathway
Organism: Mumia qirimensis (Prokaryotes > Bacteria > Actinomycetota > Mumia)
Derived from the reference map by orthology, which does not show that the pathway is active here.
Only part of this genome's gene assignments is listed here.

## Reactions
Acetyl-CoA <=> Acetoacetyl-CoA. 2 Acetyl-CoA <=> CoA + Acetoacetyl-CoA (R00238, EC 2.3.1.9). Catalysed by acetyl-CoA C-acetyltransferase: AB3M34_02050, AB3M34_03865, AB3M34_15745.
(S)-3-Hydroxy-3-methylglutaryl-CoA => Acetoacetate + Acetyl-CoA. (S)-3-Hydroxy-3-methylglutaryl-CoA <=> Acetyl-CoA + Acetoacetate (R01360, EC 4.1.3.4). Catalysed by hydroxymethylglutaryl-CoA lyase: AB3M34_15860.
4-Aminobutanoate <=> Succinate semialdehyde. 4-Aminobutanoate + 2-Oxoglutarate <=> Succinate semialdehyde + L-Glutamate (R01648, EC 2.6.1.19). Catalysed by 4-aminobutyrate aminotransferase / (S)-3-amino-2-methylpropionate transaminase / 5-aminovalerate transaminase: gabT (AB3M34_00695), gabT (AB3M34_16110).
(R)-Malate <=> Pyruvate. (R)-Malate + NAD+ <=> Pyruvate + CO2 + NADH + H+ (R00215, EC 1.1.1.83). Catalysed by tartrate dehydrogenase/decarboxylase / D-malate dehydrogenase: AB3M34_04090.
Pyruvate => (S)-2-Acetolactate. (S)-2-Acetolactate + CO2 <=> 2 Pyruvate (R00226, EC 2.2.1.6). Catalysed by acetolactate synthase I/III small subunit: ilvN (AB3M34_14715).
Crotonoyl-CoA <=> (S)-3-Hydroxybutanoyl-CoA. (S)-3-Hydroxybutanoyl-CoA <=> Crotonoyl-CoA + H2O (R03026, EC 4.2.1.17). Catalysed by enoyl-CoA hydratase: AB3M34_14960.
Crotonoyl-CoA => Butanoyl-CoA. Butanoyl-CoA + NADP+ <=> Crotonoyl-CoA + NADPH + H+ (R09738, EC 1.3.1.86). Catalysed by crotonyl-CoA reductase: ccrA (AB3M34_07410).

Name of this pathway: Butanoate metabolism - Mumia qirimensis
KEGG pathway mqr00650
Class: Metabolism > Carbohydrate metabolism
